rosmarinic acid biosynthesis I

Organism: Zea mays
Source: CornCyc table of 20230103 (computationally predicted pathway/genome database)

Reactions in order:
1. L-phenylalanine => trans-cinnamate + ammonium (EC 4.3.1.25, 4.3.1.24; PHENYLALANINE-AMMONIA-LYASE-RXN)
   enzyme: phenylalanine ammonia-lyase, encoded by Zm00001eb000140, Zm00001eb024860, Zm00001eb050970, Zm00001eb077220, Zm00001eb077230, Zm00001eb135760, Zm00001eb144920, Zm00001eb185240, Zm00001eb185250, Zm00001eb185260, Zm00001eb205530, Zm00001eb228950, Zm00001eb247630, Zm00001eb247650, Zm00001eb247660, Zm00001eb327700, Zm00001eb336630, Zm00001eb363980, Zm00001eb363990, Zm00001eb364000
2. H+ + trans-cinnamate + dioxygen + NADPH => H2O + NADP+ + 4-coumarate (EC 1.14.13.11; TRANS-CINNAMATE-4-MONOOXYGENASE-RXN)
   enzyme: cinnamate 4-hydroxylase, encoded by Zm00001eb240910, Zm00001eb285030, Zm00001eb346150, Zm00001eb368900
3. 4-coumarate + coenzyme A + ATP => (E)-4-coumaroyl-CoA + AMP + diphosphate (EC 6.2.1.12; 4-COUMARATE--COA-LIGASE-RXN)
   enzyme: 4-coumarate--CoA ligase, encoded by Zm00001eb002380, Zm00001eb004210, Zm00001eb040790, Zm00001eb178360, Zm00001eb187910, Zm00001eb233720, Zm00001eb298620, Zm00001eb389420
4. (R+)-3-(4-hydroxyphenyl)lactate + (E)-4-coumaroyl-CoA => 4-coumaroyl-4'-hydroxyphenyllactate + coenzyme A (EC 2.3.1.-; RXN-7626)
   no enzyme is linked to this step in the database
5. 4-coumaroyl-4'-hydroxyphenyllactate + a reduced [NADPH-hemoprotein reductase] + dioxygen => 4-coumaroyl-3',4'-dihydroxyphenyllactate + an oxidized [NADPH-hemoprotein reductase] + H2O (EC 1.14.14.-; RXN-7630)
   no enzyme is linked to this step in the database
6. 4-coumaroyl-3',4'-dihydroxyphenyllactate + a reduced [NADPH-hemoprotein reductase] + dioxygen => rosmarinate + an oxidized [NADPH-hemoprotein reductase] + H2O (EC 1.14.14.-; RXN-7631)
   no enzyme is linked to this step in the database
7. 4-coumaroyl-4'-hydroxyphenyllactate + a reduced [NADPH-hemoprotein reductase] + dioxygen => caffeoyl-4'-hydroxyphenyllactate + an oxidized [NADPH-hemoprotein reductase] + H2O (EC 1.14.14.-; RXN-7628)
   no enzyme is linked to this step in the database
   follows step 4
8. caffeoyl-4'-hydroxyphenyllactate + a reduced [NADPH-hemoprotein reductase] + dioxygen => rosmarinate + an oxidized [NADPH-hemoprotein reductase] + H2O (EC 1.14.14.-; RXN-7629)
   no enzyme is linked to this step in the database
9. L-tyrosine + 2-oxoglutarate <=> 3-(4-hydroxyphenyl)pyruvate + L-glutamate (EC 2.6.1.1, 2.6.1.57, 2.6.1.5, 2.6.1.27; TYROSINE-AMINOTRANSFERASE-RXN)
   enzyme: tyrosine aminotransferase, encoded by Zm00001eb122460, Zm00001eb149140, Zm00001eb165890, Zm00001eb336900
10. 3-(4-hydroxyphenyl)pyruvate + NAD(P)H + H+ => (R+)-3-(4-hydroxyphenyl)lactate + NAD(P)+ (EC 1.1.1.237; 1.1.1.222-RXN)
   enzyme: (R+)-3-(4-hydroxyphenyl)lactate:NADP+ oxidoreductase, encoded by Zm00001eb027920

Genes (37): Zm00001eb000140, Zm00001eb024860, Zm00001eb050970, Zm00001eb077220, Zm00001eb077230, Zm00001eb135760, Zm00001eb144920, Zm00001eb185240, Zm00001eb185250, Zm00001eb185260, Zm00001eb205530, Zm00001eb228950, Zm00001eb247630, Zm00001eb247650, Zm00001eb247660, Zm00001eb327700, Zm00001eb336630, Zm00001eb363980, Zm00001eb363990, Zm00001eb364000, Zm00001eb240910, Zm00001eb285030, Zm00001eb346150, Zm00001eb368900, Zm00001eb002380, Zm00001eb004210, Zm00001eb040790, Zm00001eb178360, Zm00001eb187910, Zm00001eb233720, Zm00001eb298620, Zm00001eb389420, Zm00001eb122460, Zm00001eb149140, Zm00001eb165890, Zm00001eb336900, Zm00001eb027920

Identifier: PWY-5048
Pathway class: Rosmarinate Biosynthesis
Part of: superpathway of rosmarinic acid biosynthesis
Linked pathways: L-tyrosine -> rosmarinic acid biosynthesis II -> L-tyrosine biosynthesis II
Expected taxonomic range: Tracheophyta
Expected taxonomic range: Tracheophyta
References: PMID 12482446, 12721853, 16133208, 11943155, 5484678, 15284489

Summary (from the reference record of this pathway):
General background: Rosmarinic acid (RA) is an ester of caffeic acid and 3,4-dihydrophenyllactic acid and is widely spread in species of the Lamiaceae and Boraginaceae [PMID 12482446] but also occurs in lower plants such as ferns and hornworts [PMID 12721853]. Beside rosmarinic acid its 3'-O-β-glucoside (rosmarinic acid 3'-O-β-glucoside) has been identified in the hornwort Anthoceros agrestis [PMID 16133208] accumulating up to 1% of the cell dry weight. Other rosmarinic acid derivatives of biological importance are lithospermic acid, a conjugate of rosmarinic acid and caffeic acid, and lithospermic acid B a dimer of rosmarinic acid [PMID 12482446]. The biosynthesis of rosmarinic acid has been extensively studied for two reasons. Rosmarinic acid has been shown to be a useful compound with regard to medicine virtue and as food additive. In addition, RA is considered as a preformed, constitutively accumulated compound involved in the defense against microbes. The other reason was the challenge to unravel the interesting biosynthesis consisting of two parallel biosynthetic pathways that have to be regulated in a coordinated manner [PMID 11943155]. About the pathway: The first report about the biosynthetic route of rosmarinic acid was published in 1970 [PMID 5484678] demonstrating the involvement of two aromatic amino acids, L-tyrosine and L-phenylalanine in the biogenesis of rosmarinate. Since then the entire pathway has been elucidated, mostly in Coleus blumei (syn. Solenostemon scutellarioides - Lamiaceae family) including most of the involved enzymatic steps. Coumaroyl-CoA is one of the essential components being used for the assembly of rosmarinic acid. It is derived from L-phenylalanine in three well characterized enzymatic steps in plants catalyzed by L-phenylalanine-ammonia-lyase (PAL), cinnamic acid 4-hydroxylase (C4H) and 4-coumaric acid-CoA ligase (4CL) (compare phenylpropanoid biosynthesis, initial reactions). Some of those enzymes have been purified from lower plants like hornworts as well [PMID 12721853] indicating that the general biosynthetic route of rosmarinic acid seems to be identical in higher and lower plants. The other metabolic branch contributing to the biosynthesis of RA originates from L-tyrosine resulting in the formation of 4-hydroxyphenyllactate (4HPL). The two moieties of the parallel pathways are connected by rosmarinic acid synthase (RAS) catalyzing a transesterification reaction. The RAS accepted caffeoyl-CoA and 3,4-dihydroxyphenyllactic acid (DHPL) resulting in the formation of rosmarinic acid. It should be noted that only the R(+)-stereoisomer of 3,4-dihydroxyphenyllactic acid is accepted by the RAS. On the other side 4-coumaroyl-CoA and either DHPL or its monohydroxylated isomer, 4-hydroxyphenyllactic acid (pHPL) was converted to their corresponding coumaroyl-hydroxyphenyllactates. The enzymatic capability of RAS and the precedent enzyme hydroxypuruvate reductase [PMID 15284489] to accept different substrates (mono- or dihydroxylated forms of phenyllactates/phenylacetates) prompted the proposition for a potential second biosynthetic route for RA (rosmarinic acid biosynthesis II). The last steps in this pathway are catalyzed by two cytochrome P450 dependent monooxygenases introducing hydroxyl groups to the 3- and 3'-position of 4-coumaroyl-4'-hydroxyphenyllactate [PMID 11943155]. Whereas the 3-hydroxylation of this hydroxycinnamic acid ester has been established the 3'-hydroxylation has yet to be fully characterized.
